Organism: Acinetobacter qingfengensis. Proteins placed by automatic annotation (unreviewed entries).

Sub-pathway: FAD from FMN
Step 1 of 1: FAD synthase (EC 2.7.7.2); riboflavin kinase (EC 2.7.1.26). Genes: BJI46_07190 (A0A1E7QWM8)
  FMN + ATP + H(+) = FAD + diphosphate [RHEA:17237]
  riboflavin + ATP = FMN + ADP + H(+) [RHEA:14357]

Pathway: FAD biosynthesis (cofactor biosynthesis) in Acinetobacter qingfengensis.
